UDP-alpha-D-glucuronate biosynthesis in Brucella melitensis bv. 1 str. 16M

Class: Nucleotide-sugar biosynthesis. Proteins placed by automatic annotation (unreviewed entries).

Sub-pathway: UDP-alpha-D-glucuronate from UDP-alpha-D-glucose
Step 1 of 1: UDP-glucose 6-dehydrogenase (EC 1.1.1.22). Genes: BMEII0727 (Q8YC08)
  UDP-alpha-D-glucose + 2 NAD(+) + H2O = UDP-alpha-D-glucuronate + 2 NADH + 3 H(+) [RHEA:23596]
